UMP biosynthesis via salvage pathway in Nocardia ignorata

Class: Pyrimidine metabolism. Proteins placed by automatic annotation (unreviewed entries).

Sub-pathway: UMP from uracil
Step 1 of 1: uracil phosphoribosyltransferase (EC 2.4.2.9). Genes: DFR75_102661 (A0A4R6PN38)
  UMP + diphosphate = 5-phospho-alpha-D-ribose 1-diphosphate + uracil [RHEA:13017]
